Pathway: Toll-like receptor signaling pathway - Mytilus californianus (California mussel)
KEGG pathway mcaf04620
Organism: Mytilus californianus (California mussel) (Eukaryotes > Animals > other Protostomes > Mollusks)
Projected from a reference pathway through KEGG orthologs, so not all of it need apply to this organism.
Class: Organismal Systems > Immune system

Interactions and regulation (reference wiring, genes placed by orthology):
  Key: -> activation, -| inhibition, => induced expression, =| repressed expression, --- binding, -+- dissociation, ..> indirect effect, -/- lost interaction, ... state change.
  127710004 [RAC1] group (127710004 [RAC1], 127710006 [RAC1], 127710007 [RAC1], 127710008 [RAC1], 127723464 [RAC1], 127737791 [RAC1]) -> 127719846 [PIK3CA_B_D]
  127719846 [PIK3CA_B_D] -> 127732693 [AKT] (indirect effect)
  127708974 [MAP3K7IP1] --- 127724229 [MAP3K7]
  127724229 [MAP3K7] -> 127707638 [MAP2K6]/127709137 [MAP2K6]; 127710128 [MAP2K4]/127730232 [MAP2K7] (phosphorylation)
  127710128 [MAP2K4]/127730232 [MAP2K7] phosphorylates 127707980 [JNK]
  127707980 [JNK] phosphorylates 127732995 [JUN]
  127707638 [MAP2K6]/127709137 [MAP2K6] phosphorylates 127720611 [P38]
  127720611 [P38] -> 127732995 [JUN]
  127735535 [MAP2K1] phosphorylates 127712766 [ERK]
  127712766 [ERK] -> 127732995 [JUN]

Genes:
  127710004: ras-related protein Rac1-like [K04392]
  127710006: ras-related protein Rac1-like isoform X1 [K04392]
  127710007: ras-related protein ced-10-like [K04392]
  127710008: ras-related C3 botulinum toxin substrate 1 isoform X1 [K04392]
  127723464: ras-related C3 botulinum toxin substrate 1-like [K04392]
  127737791: ras-related C3 botulinum toxin substrate 2-like [K04392]
  127719846: phosphatidylinositol 4,5-bisphosphate 3-kinase catalytic subunit alpha isoform-like isoform X1 [K00922; EC 2.7.1.153]
  127732693: RAC serine/threonine-protein kinase-like isoform X1 [K04456; EC 2.7.11.1]
  127725695: toll-interacting protein-like [K05402]
  127708974: TGF-beta-activated kinase 1 and MAP3K7-binding protein 1-like isoform X1 [K04403]
  127724229: mitogen-activated protein kinase kinase kinase 7-like isoform X1 [K04427; EC 2.7.11.25]
  127707582: inhibitor of nuclear factor kappa-B kinase subunit alpha-like [K04467; EC 2.7.11.10]
  127735535: dual specificity mitogen-activated protein kinase kinase 1-like isoform X1 [K04368; EC 2.7.12.2]
  127712766: mitogen-activated protein kinase 1-like [K04371; EC 2.7.11.24]
  127707638: dual specificity mitogen-activated protein kinase kinase 6-like isoform X1 [K04433; EC 2.7.12.2]
  127709137: dual specificity mitogen-activated protein kinase kinase 6-like isoform X1 [K04433; EC 2.7.12.2]
  127710128: dual specificity mitogen-activated protein kinase kinase 4-like [K04430; EC 2.7.12.2]
  127730232: dual specificity mitogen-activated protein kinase kinase 7-like [K04431; EC 2.7.12.2]
  127720611: mitogen-activated protein kinase 14-like isoform X1 [K04441; EC 2.7.11.24]
  127707980: stress-activated protein kinase JNK-like isoform X1 [K04440; EC 2.7.11.24]
  127732995: transcription factor Jun-like [K04448]
  127698948: TNF receptor-associated factor 3-like [K03174]
